Organism: Sphingobacterium athyrii. Proteins placed by automatic annotation (unreviewed entries).

Sub-pathway: phosphatidylethanolamine from CDP-diacylglycerol
Step 2 of 2: phosphatidylserine decarboxylase (EC 4.1.1.65). Genes: psd (DCO56_14780, A0A363NQX4)
  a 1,2-diacyl-sn-glycero-3-phospho-L-serine + H(+) = a 1,2-diacyl-sn-glycero-3-phosphoethanolamine + CO2 [RHEA:20828]

Pathway: phosphatidylethanolamine biosynthesis (phospholipid metabolism) in Sphingobacterium athyrii.
